AMP biosynthesis via salvage pathway in Leptospira noumeaensis

Class: Purine metabolism. Proteins placed by automatic annotation (unreviewed entries).

Sub-pathway: AMP from ADP
Step 1 of 1: adenylate kinase (EC 2.7.4.3). Genes: adk (EHQ24_17615, A0A4R9I0H8)
  AMP + ATP = 2 ADP [RHEA:12973]

Sub-pathway: AMP from adenine
Step 1 of 1: adenine phosphoribosyltransferase (EC 2.4.2.7). Genes: apt (EHQ24_07575, A0A4R9IAN0)
  AMP + diphosphate = 5-phospho-alpha-D-ribose 1-diphosphate + adenine [RHEA:16609]
